Pentose phosphate pathway in Candidatus Fukatsuia symbiotica

Class: Carbohydrate degradation. Proteins placed by automatic annotation (unreviewed entries).

Sub-pathway: D-ribose 5-phosphate from D-ribulose 5-phosphate (non-oxidative stage)
Step 1 of 1: ribose-5-phosphate isomerase (EC 5.3.1.6). Genes: rpiA (CCS41_09930, A0A2U8I6E6)
  aldehydo-D-ribose 5-phosphate = D-ribulose 5-phosphate [RHEA:14657]

Sub-pathway: D-glyceraldehyde 3-phosphate and beta-D-fructose 6-phosphate from D-ribose 5-phosphate and D-xylulose 5-phosphate (non-oxidative stage)
Step 2 of 3: transaldolase (EC 2.2.1.2). Genes: tal (CCS41_04600, A0A2U8I453)
  D-sedoheptulose 7-phosphate + D-glyceraldehyde 3-phosphate = D-erythrose 4-phosphate + beta-D-fructose 6-phosphate [RHEA:17053]

Sub-pathway: D-ribulose 5-phosphate from D-glucose 6-phosphate (oxidative stage)
Step 1 of 3: glucose-6-phosphate dehydrogenase (NADP(+)) (EC 1.1.1.49); glucose-6-phosphate dehydrogenase [NAD(P)(+)] (EC 1.1.1.363). Genes: zwf (CCS41_11105, A0A2U8I6U8)
  D-glucose 6-phosphate + NADP(+) = 6-phospho-D-glucono-1,5-lactone + NADPH + H(+) [RHEA:15841]
Step 2 of 3: 6-phosphogluconolactonase (EC 3.1.1.31). Genes: pgl (CCS41_09675, A0A2U8I687)
  6-phospho-D-glucono-1,5-lactone + H2O = 6-phospho-D-gluconate + H(+) [RHEA:12556]
